# RNA processing

Organism: Beta vulgaris
Source: MapMan bin assignment (PLAZA 5.0)

RNA processing > RNA 5'-end capping (6):
EL10Ac2g02904, EL10Ac3g06463, EL10Ac4g08013, EL10Ac7g16692, EL10Ac7g17400, EL10As7g23802

RNA processing > messenger ribonucleoparticle (mRNP) export (26):
EL10Ac1g01653, EL10Ac1g01836, EL10Ac2g03504, EL10Ac2g04241, EL10Ac4g07695, EL10Ac4g08142, EL10Ac4g08839, EL10Ac4g09665, EL10Ac5g10777, EL10Ac5g12921, EL10Ac6g14201, EL10Ac6g14989, EL10Ac6g15402, EL10Ac7g15977, EL10Ac7g16168, EL10Ac7g16720, EL10Ac7g16751, EL10Ac7g17197, EL10Ac7g17261, EL10Ac8g18619, EL10Ac8g19177, EL10Ac8g19227, EL10Ac8g19584, EL10Ac8g20368, EL10As2g23162,
EL10As5g23527

RNA processing > organelle machinery (123):
EL10Ac7g16080, EL10Ac7g16197, EL10Ac1g00466, EL10Ac4g08354, EL10Ac2g03971, EL10As1g23037, EL10Ac5g11854, EL10Ac5g12167, EL10Ac1g00553, EL10Ac5g11380, EL10As6g23650, EL10Ac2g03140, EL10Ac4g07785, EL10Ac8g19571, EL10Ac5g10998, EL10Ac4g09500, EL10Ac1g01785, EL10Ac7g17002, EL10Ac6g13505, EL10Ac2g04582, EL10Ac3g07457, EL10Ac8g20226, EL10Ac6g15330, EL10Ac2g04406, EL10Ac1g01967,
EL10Ac1g01069, EL10As4g23417, EL10Ac9g21554, EL10Ac6g13348, EL10Ac9g20736, EL10Ac4g07836, EL10Ac9g22860, EL10Ac4g09505, EL10Ac7g16603, EL10Ac3g06328, EL10Ac8g18678, EL10Ac2g02568, EL10Ac6g15338, EL10Ac1g01681, EL10Ac3g07246, EL10Ac8g19691, EL10Ac6g15681, EL10Ac6g15648, EL10Ac3g06736, EL10Ac6g14064, EL10Ac7g16309, EL10Ac3g06739, EL10Ac2g03651, EL10Ac7g17653, EL10Ac6g14069,
EL10Ac6g13705, EL10Ac6g14546, EL10Ac4g10380, EL10Ac3g05260, EL10Ac5g11454, EL10Ac8g20253, EL10Ac2g04820, EL10Ac3g07183, EL10Ac6g15245, EL10Ac6g14541, EL10Ac7g18026, EL10Ac4g08255, EL10Ac4g07699, EL10Ac4g10291, EL10Ac4g08304, EL10Ac8g18963, EL10As7g23753, EL10Ac1g01474, EL10Ac7g16834, EL10Ac4g09370, EL10Ac9g21998, EL10As1g23036, EL10As2g23210, EL10Ac6g13129, EL10Ac7g17347,
EL10Ac4g10275, EL10Ac7g15967, EL10Ac4g10259, EL10Ac5g10677, EL10Ac1g00883, EL10Ac2g02834, EL10Ac3g06722, EL10Ac8g19354, EL10Ac2g03279, EL10Ac4g09187, EL10Ac3g06617, EL10Ac5g11680, EL10Ac2g02425, EL10Ac3g07422, EL10Ac9g20788, EL10Ac5g11424, EL10Ac8g18642, EL10Ac4g09139, EL10Ac2g04549, EL10Ac5g11611, EL10Ac6g13095, EL10Ac3g05821, EL10Ac5g12093, EL10Ac1g01372, EL10Ac6g15614,
EL10Ac7g15769, EL10Ac1g00894, EL10Ac9g21672, EL10Ac3g05503, EL10Ac4g08848, EL10Ac9g21188, EL10Ac3g07441, EL10Ac5g11132, EL10Ac4g08004, EL10Ac6g13554, EL10Ac1g00955, EL10Ac8g18299, EL10Ac7g17880, EL10Ac8g19521, EL10Ac6g13256, EL10Ac1g00185, EL10Ac9g21818, EL10Ac5g11660, EL10Ac4g08780, EL10Ac4g09126, EL10Ac2g04554, EL10Ac8g18608, EL10Ac4g09744

RNA processing > pre-mRNA splicing (140):
EL10Ac1g00189, EL10Ac1g00226, EL10Ac1g00344, EL10Ac1g00559, EL10Ac1g00657, EL10Ac1g00674, EL10Ac1g00766, EL10Ac1g00935, EL10Ac1g00979, EL10Ac1g01451, EL10Ac1g01510, EL10Ac1g01537, EL10Ac1g01692, EL10Ac1g02055, EL10Ac1g02297, EL10Ac2g02403, EL10Ac2g02418, EL10Ac2g02545, EL10Ac2g02592, EL10Ac2g02849, EL10Ac2g02997, EL10Ac2g03326, EL10Ac2g03470, EL10Ac2g03490, EL10Ac2g03513,
EL10Ac2g03661, EL10Ac2g03750, EL10Ac2g04119, EL10Ac2g04501, EL10Ac2g04666, EL10Ac2g04686, EL10Ac2g04687, EL10Ac2g04712, EL10Ac2g04740, EL10Ac3g04947, EL10Ac3g04993, EL10Ac3g05187, EL10Ac3g05226, EL10Ac3g05301, EL10Ac3g05341, EL10Ac3g05690, EL10Ac3g05845, EL10Ac3g06124, EL10Ac3g06248, EL10Ac3g06299, EL10Ac3g06308, EL10Ac3g06500, EL10Ac3g06944, EL10Ac3g07157, EL10Ac4g07698,
EL10Ac4g07922, EL10Ac4g08321, EL10Ac4g08873, EL10Ac4g08876, EL10Ac4g09041, EL10Ac4g09479, EL10Ac4g09530, EL10Ac4g09571, EL10Ac4g09573, EL10Ac4g09638, EL10Ac4g09640, EL10Ac4g09644, EL10Ac4g09796, EL10Ac4g09829, EL10Ac4g09907, EL10Ac4g10002, EL10Ac4g10368, EL10Ac5g10400, EL10Ac5g10554, EL10Ac5g10595, EL10Ac5g10616, EL10Ac5g10666, EL10Ac5g11118, EL10Ac5g11521, EL10Ac5g12840,
EL10Ac5g12882, EL10Ac6g13262, EL10Ac6g13653, EL10Ac6g13657, EL10Ac6g13658, EL10Ac6g13668, EL10Ac6g13671, EL10Ac6g13701, EL10Ac6g13882, EL10Ac6g13990, EL10Ac6g14439, EL10Ac6g14565, EL10Ac6g14918, EL10Ac6g14921, EL10Ac6g14938, EL10Ac6g15011, EL10Ac6g15036, EL10Ac6g15041, EL10Ac6g15226, EL10Ac7g15874, EL10Ac7g16182, EL10Ac7g16288, EL10Ac7g16358, EL10Ac7g16437, EL10Ac7g16690,
EL10Ac7g16830, EL10Ac7g16900, EL10Ac7g16999, EL10Ac7g17127, EL10Ac7g17224, EL10Ac7g17340, EL10Ac7g17420, EL10Ac7g17470, EL10Ac7g17474, EL10Ac7g17497, EL10Ac7g17527, EL10Ac7g17680, EL10Ac8g18293, EL10Ac8g18404, EL10Ac8g18559, EL10Ac8g18624, EL10Ac8g18640, EL10Ac8g19028, EL10Ac8g19576, EL10Ac8g19592, EL10Ac8g19790, EL10Ac8g19795, EL10Ac8g20189, EL10Ac8g20333, EL10Ac8g20355,
EL10Ac8g20458, EL10Ac9g20982, EL10Ac9g21070, EL10Ac9g21252, EL10Ac9g21357, EL10Ac9g21369, EL10Ac9g21442, EL10Ac9g21533, EL10Ac9g21877, EL10Ac9g22177, EL10Ac9g22179, EL10Ac9g22638, EL10Ac9g22918, EL10Ac9g22961, EL10As5g23574

RNA processing > RNA 3'-end processing (37):
EL10Ac1g00349, EL10Ac1g00535, EL10Ac1g01744, EL10Ac1g02223, EL10Ac2g02817, EL10Ac2g02834, EL10Ac2g02933, EL10Ac2g03972, EL10Ac2g04300, EL10Ac3g05543, EL10Ac3g05612, EL10Ac3g05779, EL10Ac3g05918, EL10Ac3g07265, EL10Ac3g07351, EL10Ac4g07574, EL10Ac4g07599, EL10Ac4g07600, EL10Ac4g08758, EL10Ac4g10126, EL10Ac4g10162, EL10Ac5g11063, EL10Ac5g11165, EL10Ac5g11622, EL10Ac5g12361,
EL10Ac5g12480, EL10Ac5g12558, EL10Ac5g12572, EL10Ac6g15138, EL10Ac7g16990, EL10Ac8g18849, EL10Ac8g19158, EL10Ac8g19577, EL10Ac8g20009, EL10Ac9g21197, EL10Ac9g21506, EL10Ac9g22038

RNA processing > RNA surveillance (50):
EL10Ac1g00012, EL10Ac1g00031, EL10Ac1g00207, EL10Ac1g00318, EL10Ac1g00538, EL10Ac1g00822, EL10Ac1g01224, EL10Ac1g01277, EL10Ac1g01364, EL10Ac1g01590, EL10Ac1g01856, EL10Ac2g02619, EL10Ac2g03220, EL10Ac2g03301, EL10Ac2g03639, EL10Ac2g03735, EL10Ac2g04031, EL10Ac2g04072, EL10Ac2g04414, EL10Ac3g05338, EL10Ac3g05827, EL10Ac3g06798, EL10Ac3g06869, EL10Ac4g07507, EL10Ac4g07558,
EL10Ac4g08166, EL10Ac4g08587, EL10Ac4g09193, EL10Ac4g09772, EL10Ac5g10752, EL10Ac5g11460, EL10Ac5g11731, EL10Ac5g12239, EL10Ac5g12772, EL10Ac6g13999, EL10Ac6g14519, EL10Ac6g14526, EL10Ac6g15040, EL10Ac7g16109, EL10Ac7g16322, EL10Ac7g16330, EL10Ac7g16615, EL10Ac7g16818, EL10Ac7g16849, EL10Ac7g17243, EL10Ac9g20670, EL10Ac9g20828, EL10Ac9g22356, EL10Ac9g22397, EL10Ac9g22404

RNA processing > RNA modification (89):
EL10Ac2g03627 EL10Ac6g14111 EL10Ac4g10185 EL10Ac3g07091 EL10Ac2g02457 EL10Ac3g05270 EL10Ac1g02030 EL10Ac2g02971 EL10Ac2g03590 EL10Ac5g10525 EL10Ac3g06189 EL10Ac8g20567 EL10Ac9g22760 EL10Ac6g14155 EL10Ac3g06817 EL10Ac4g09383 EL10Ac2g04341 EL10Ac4g08938 EL10As5g23582 EL10Ac2g04301 EL10Ac8g20019 EL10Ac2g03264 EL10Ac5g11497 EL10Ac4g07745 EL10Ac1g00122
EL10Ac7g17708 EL10Ac9g21148 EL10Ac6g14824 EL10Ac1g00975 EL10Ac8g19414 EL10Ac3g06284 EL10Ac4g09107 EL10Ac6g14101 EL10Ac6g13215 EL10Ac6g13210 EL10Ac5g11858 EL10Ac9g22272 EL10Ac1g00691 EL10Ac4g08040 EL10Ac9g21169 EL10Ac1g00871 EL10Ac8g20632 EL10Ac8g20517 EL10Ac6g13213 EL10Ac2g03612 EL10Ac9g22502 EL10Ac6g13296 EL10Ac6g14553 EL10Ac2g02459 EL10Ac6g14775
EL10Ac5g11353 EL10Ac6g15705 EL10Ac5g11311 EL10Ac3g06008 EL10Ac8g18544 EL10Ac6g13212 EL10As5g23578 EL10Ac7g18134 EL10Ac5g10690 EL10Ac5g11771 EL10Ac3g06239 EL10Ac4g09820 EL10Ac2g03824 EL10Ac5g12271 EL10Ac9g21612 EL10Ac2g04447 EL10Ac5g12246 EL10Ac1g00494 EL10Ac1g02029 EL10Ac4g09380 EL10Ac1g00543 EL10Ac5g10576 EL10Ac8g18256 EL10Ac8g20519 EL10Ac6g13214
EL10Ac3g05221 EL10Ac6g13211 EL10Ac7g18241 EL10Ac5g10541 EL10Ac2g03337 EL10Ac1g02092 EL10Ac1g01214 EL10Ac3g05588 EL10As5g23477 EL10Ac1g01637 EL10Ac1g01697 EL10As8g23836 EL10Ac7g15868 EL10Ac5g12455

RNA processing > ribonuclease activities (18):
EL10Ac7g17789, EL10Ac9g22044, EL10Ac7g15937, EL10Ac9g22529, EL10Ac5g10954, EL10Ac9g22790, EL10Ac7g17355, EL10Ac6g15236, EL10Ac8g19045, EL10Ac6g15404, EL10Ac7g15800, EL10Ac6g15579, EL10As5g23552, EL10Ac8g18448, EL10Ac3g05135, EL10Ac2g02463, EL10Ac2g03520, EL10Ac1g02118

RNA processing > RNA chaperone activities (3):
EL10Ac2g04069, EL10Ac6g15483, EL10Ac9g21411

RNA processing > mRNA sequestration (23):
EL10Ac9g20799, EL10Ac4g10282, EL10Ac4g10253, EL10Ac5g11144, EL10Ac8g19000, EL10Ac4g07825, EL10Ac8g20031, EL10Ac7g17682, EL10Ac2g04842, EL10Ac1g01766, EL10Ac3g05880, EL10Ac8g18338, EL10Ac2g03955, EL10Ac7g16442, EL10Ac4g10269, EL10Ac4g10266, EL10Ac2g04330, EL10Ac7g17916, EL10Ac3g07028, EL10Ac3g06673, EL10Ac6g15004, EL10Ac7g16183, EL10Ac6g13909

RNA processing > mRNA silencing (23):
EL10Ac1g00162, EL10Ac1g00917, EL10Ac2g04235, EL10Ac2g04700, EL10Ac3g05671, EL10Ac4g07904, EL10Ac4g09231, EL10Ac5g11049, EL10Ac5g11229, EL10Ac5g11756, EL10Ac5g12190, EL10Ac5g12224, EL10Ac5g12225, EL10Ac6g15698, EL10Ac7g16220, EL10Ac8g18574, EL10Ac8g18832, EL10Ac8g18834, EL10Ac8g18835, EL10Ac8g19500, EL10Ac8g19544, EL10Ac9g21102, EL10Ac9g21823

Identifier: 16
Child terms with annotated genes: RNA processing > RNA 5'-end capping (6); RNA processing > messenger ribonucleoparticle (mRNP) export (26); RNA processing > organelle machinery (123); RNA processing > pre-mRNA splicing (140); RNA processing > RNA 3'-end processing (37); RNA processing > RNA surveillance (50); RNA processing > RNA modification (89); RNA processing > ribonuclease activities (18); RNA processing > RNA chaperone activities (3); RNA processing > mRNA sequestration (23); RNA processing > mRNA silencing (23)
